Valine, leucine, and isoleucine metabolism in Muricauda ruestringensis DSM 13258
Subsystem of EMBL GEMs Muricauda ruestringensis DSM 13258, a genome-scale metabolic model of Muricauda ruestringensis DSM 13258. It holds 17 reactions and 17 genes.
The model file names no subsystems; reactions are grouped by the subsystem or pathway that their identifiers have in BiGG, VMH, KEGG or MetaCyc, so a group may be only a fragment of its pathway.

- H2O + (S)-3-Hydroxyisobutyryl-CoA → Coenzyme A + H+ + 3-Hydroxy-2-methylpropanoate in the cytosol. 3-hydroxyisobutyryl-CoA hydrolase (EC 3.1.2.4), no gene assigned.
- H+ + 2 Pyruvate → (S)-2-Acetolactate + CO2 in the cytosol. Acetolactate synthase (EC 2.2.1.6), encoded by WP_014034547.1 and WP_014034548.1.
- (R)-2,3-Dihydroxy-3-methylbutanoate + Nicotinamide adenine dinucleotide phosphate ⇌ (S)-2-Acetolactate + H+ + Nicotinamide adenine dinucleotide phosphate - reduced in the cytosol. Ketol-acid reductoisomerase (2,3-dihydroxy-3-methylbutanoate) (EC 1.1.1.86), encoded by WP_014034546.1.
- O2 + 2 Isobutyryl-CoA → 2 H2O + 2 2-Methylprop-2-enoyl-CoA in the cytosol. Acyl CoA dehydrogenase  isobutyryl CoA (EC 1.3.99.2), encoded by WP_014031444.1 or WP_014034197.1.
- (R)-2,3-Dihydroxy-3-methylbutanoate → 3-Methyl-2-oxobutanoate + H2O in the cytosol. Dihydroxy-acid dehydratase (2,3-dihydroxy-3-methylbutanoate) (EC 4.2.1.9), encoded by WP_014034549.1.
- 3-Methyl-2-oxobutanoate + Acetyl-CoA + H2O → 3-Carboxy-3-hydroxy-4-methylpentanoate + Coenzyme A + H+ in the cytosol. 2-isopropylmalate synthase (EC 2.3.3.13), encoded by WP_014034542.1 or WP_083816293.1.
- 2-Isopropylmaleate + H2O ⇌ 3-Carboxy-3-hydroxy-4-methylpentanoate in the cytosol. 2-isopropylmalate hydratase (EC 4.2.1.33), encoded by WP_014034540.1 or (WP_014034540.1 and WP_014034541.1).
- 2-Oxoglutarate + L-Valine ⇌ 3-Methyl-2-oxobutanoate + L-Glutamate in the cytosol. Valine transaminase (EC 2.6.1.6), encoded by WP_014034236.1 or WP_041801730.1.
- 2-Oxoglutarate + L-Isoleucine ⇌ (S)-3-Methyl-2-oxopentanoate + L-Glutamate in the cytosol. Isoleucine transaminase (EC 2.6.1.42), encoded by WP_014034236.1 or WP_041801730.1.
- 2-Oxoglutarate + L-Leucine ⇌ 4-Methyl-2-oxopentanoate + L-Glutamate in the cytosol. Leucine transaminase (EC 2.6.1.67), encoded by WP_014034236.1 or WP_041801730.1.
- 3-Carboxy-2-hydroxy-4-methylpentanoate + Nicotinamide adenine dinucleotide → 3-Carboxy-4-methyl-2-oxopentanoate + H+ + Nicotinamide adenine dinucleotide - reduced in the cytosol. 3-isopropylmalate dehydrogenase (EC 1.1.1.85), encoded by WP_014034543.1 or WP_014034695.1.
- 3-Carboxy-4-methyl-2-oxopentanoate + H+ → 4-Methyl-2-oxopentanoate + CO2 in the cytosol. 2-Oxo-4-methyl-3-carboxypentanoate decarboxylation (EC 1.1.1.85), spontaneous (no gene).
- 3-Carboxy-2-hydroxy-4-methylpentanoate ⇌ 2-Isopropylmaleate + H2O in the cytosol. 3-isopropylmalate dehydratase (EC 4.2.1.33), encoded by WP_014034540.1 or (WP_014034540.1 and WP_014034541.1).
- L-Threonine → 2-Oxobutanoate + Ammonium in the cytosol. L-threonine deaminase (EC 4.3.1.19), encoded by WP_014033093.1 or WP_014034545.1 or WP_014034690.1.
- 2-Oxobutanoate + H+ + Pyruvate → (S)-2-Aceto-2-hydroxybutanoate + CO2 in the cytosol. 2-aceto-2-hydroxybutanoate synthase (EC 2.2.1.6), encoded by WP_014034547.1 and WP_014034548.1.
- (S)-2-Aceto-2-hydroxybutanoate + H+ + Nicotinamide adenine dinucleotide phosphate - reduced ⇌ (R)-2,3-Dihydroxy-3-methylpentanoate + Nicotinamide adenine dinucleotide phosphate in the cytosol. Ketol-acid reductoisomerase (2-Acetolactate) (EC 1.1.1.86), encoded by WP_014034546.1.
- (R)-2,3-Dihydroxy-3-methylpentanoate → (S)-3-Methyl-2-oxopentanoate + H2O in the cytosol. Dihydroxy-acid dehydratase (2,3-dihydroxy-3-methylpentanoate) (EC 4.2.1.9), encoded by WP_014034549.1.